# Valine, leucine and isoleucine degradation - Acetobacter oryzifermentans
KEGG pathway asv00280
Organism: Acetobacter oryzifermentans (Prokaryotes > Bacteria > Alphaproteobacteria > Acetobacter)
The steps and any description are KEGG's general ones. This genome's genes are matched to them by orthology.
Only part of this genome's gene assignments is listed here.
Class: Metabolism > Amino acid metabolism

[Reactions]
- L-Leucine <=> 4-Methyl-2-oxopentanoate. L-Leucine + 2-Oxoglutarate <=> 4-Methyl-2-oxopentanoate + L-Glutamate (R01090, EC 2.6.1.42). Catalysed by branched-chain amino acid aminotransferase: WG31_10820.
- Enzyme N6-(dihydrolipoyl)lysine => Enzyme N6-(lipoyl)lysine. Enzyme N6-(dihydrolipoyl)lysine + NAD+ <=> Enzyme N6-(lipoyl)lysine + NADH + H+ (R07618, EC 1.8.1.4). Catalysed by dihydrolipoyl dehydrogenase: WG31_04325, WG31_06590.
- (S)-Methylmalonate semialdehyde => Methylmalonate. (S)-Methylmalonate semialdehyde + NAD+ + H2O <=> Methylmalonate + NADH + H+ (R03869, EC 1.2.1.3). Catalysed by aldehyde dehydrogenase (NAD+): WG31_10405.
- L-Valine <=> 3-Methyl-2-oxobutanoic acid. L-Valine + 2-Oxoglutarate <=> 3-Methyl-2-oxobutanoic acid + L-Glutamate (R01214, EC 2.6.1.42). Catalysed by branched-chain amino acid aminotransferase: WG31_10820.
- L-Isoleucine <=> (S)-3-Methyl-2-oxopentanoic acid. L-Isoleucine + 2-Oxoglutarate <=> (S)-3-Methyl-2-oxopentanoic acid + L-Glutamate (R02199, EC 2.6.1.42). Catalysed by branched-chain amino acid aminotransferase: WG31_10820.
- L-3-Aminoisobutanoate <=> (S)-Methylmalonate semialdehyde. L-3-Aminoisobutanoate + 2-Oxoglutarate <=> (S)-Methylmalonate semialdehyde + L-Glutamate (R04188, EC 2.6.1.22). Catalysed by 4-aminobutyrate aminotransferase / (S)-3-amino-2-methylpropionate transaminase / 5-aminovalerate transaminase: WG31_12545.
